Ribosome 50S subunit in Kangiella koreensis DSM 16069

Genome GCF_000024085.1 (Gammaproteobacteria); 33 of 33 orthologous groups present.

- RplA, Ribosomal protein L1 (COG0081): KKOR_RS02150 (WP_012800362.1, 231 aa)
- RplB, Ribosomal protein L2 (COG0090): KKOR_RS02215 (WP_012800374.1, 275 aa)
- RplC, Ribosomal protein L3 (COG0087): KKOR_RS02200 (WP_012800371.1, 210 aa)
- RplD, Ribosomal protein L4 (COG0088): KKOR_RS02205 (WP_012800372.1, 200 aa)
- RplE, Ribosomal protein L5 (COG0094): KKOR_RS02260 (WP_041295990.1, 179 aa)
- RplF, Ribosomal protein L6P/L9E (COG0097): KKOR_RS02275 (WP_012800386.1, 176 aa)
- RplI, Ribosomal protein L9 (COG0359): KKOR_RS02865 (WP_012800505.1, 151 aa)
- RplJ, Ribosomal protein L10 (COG0244): KKOR_RS02155 (WP_012800363.1, 175 aa)
- RplK, Ribosomal protein L11 (COG0080): KKOR_RS02145 (WP_012800361.1, 142 aa)
- RplL, Ribosomal protein L7/L12 (COG0222): KKOR_RS02160 (WP_012800364.1, 125 aa)
- RplM, Ribosomal protein L13 (COG0102): KKOR_RS03345 (WP_012800599.1, 142 aa)
- RplN, Ribosomal protein L14 (COG0093): KKOR_RS02250 (WP_012800381.1, 122 aa)
- RplO, Ribosomal protein L15 (COG0200): KKOR_RS02295 (WP_012800390.1, 145 aa)
- RplP, Ribosomal protein L16/L10AE (COG0197): KKOR_RS02235 (WP_012800378.1, 135 aa)
- RplQ, Ribosomal protein L17 (COG0203): KKOR_RS02330 (WP_012800397.1, 134 aa)
- RplR, Ribosomal protein L18 (COG0256): KKOR_RS02280 (WP_012800387.1, 117 aa)
- RplS, Ribosomal protein L19 (COG0335): KKOR_RS04165 (WP_012800765.1, 118 aa)
- RplT, Ribosomal protein L20 (COG0292): KKOR_RS08595 (WP_015780730.1, 119 aa)
- RplU, Ribosomal protein L21 (COG0261): KKOR_RS08395 (WP_015780692.1, 197 aa)
- RplV, Ribosomal protein L22 (COG0091): KKOR_RS02225 (WP_012800376.1, 110 aa)
- RplW, Ribosomal protein L23 (COG0089): KKOR_RS02210 (WP_012800373.1, 98 aa)
- RplX, Ribosomal protein L24 (COG0198): KKOR_RS02255 (WP_228638806.1, 106 aa)
- RplY, Ribosomal protein L25 (general stress protein Ctc) (COG1825): KKOR_RS03140 (WP_012800559.1, 229 aa)
- RpmA, Ribosomal protein L27 (COG0211): KKOR_RS08390 (WP_015780691.1, 84 aa)
- RpmB, Ribosomal protein L28 (COG0227): KKOR_RS11170 (WP_015781237.1, 78 aa)
- RpmC, Ribosomal protein L29 (COG0255): KKOR_RS02240 (WP_012800379.1, 63 aa)
- RpmD, Ribosomal protein L30/L7E (COG1841): KKOR_RS02290 (WP_012800389.1, 60 aa)
- RpmE, Ribosomal protein L31 (COG0254): KKOR_RS11290 (WP_015781261.1, 69 aa)
- RpmF, Ribosomal protein L32 (COG0333): KKOR_RS05960 (WP_012801117.1, 54 aa)
- RpmG, Ribosomal protein L33 (COG0267): KKOR_RS11175 (WP_015781238.1, 51 aa)
- RpmH, Ribosomal protein L34 (COG0230): KKOR_RS13280 (WP_015781660.1, 44 aa)
- RpmI, Ribosomal protein L35 (COG0291): KKOR_RS08600 (WP_015780731.1, 65 aa)
- RpmJ, Ribosomal protein L36 (COG0257): KKOR_RS02305 (WP_012800392.1, 37 aa)
